quercetin sulfate biosynthesis

Organism: Zea mays Tzi8
Source: MaizeGDB_E2P2_Tzi8 E2P2 pathway table (computationally predicted pathway/genome database)

Reaction steps:
1. quercetin + 3'-phosphoadenylyl-sulfate => H+ + adenosine 3',5'-bisphosphate + quercetin 3-sulfate (EC 2.8.2.25; FLAVONOL-3-SULFOTRANSFERASE-RXN)
   enzyme: flavonol 3-sulfotransferase, encoded by Zm00042ab054480, Zm00042ab125700, Zm00042ab145690, Zm00042ab145700, Zm00042ab145710, Zm00042ab145730, Zm00042ab145770, Zm00042ab342160
2. quercetin 3-sulfate + 3'-phosphoadenylyl-sulfate => adenosine 3',5'-bisphosphate + H+ + quercetin-3,3'-bissulfate (EC 2.8.2.26; 2.8.2.26-RXN)
   no enzyme is linked to this step in the database
3. quercetin-3,3'-bissulfate + 3'-phosphoadenylyl-sulfate => adenosine 3',5'-bisphosphate + quercetin 3,3',7-trissulfate (EC 2.8.2.28; 2.8.2.28-RXN)
   no enzyme is linked to this step in the database
4. quercetin 3,3',7-trissulfate + 3'-phosphoadenylyl-sulfate => adenosine 3',5'-bisphosphate + H+ + quercetin 3, 3', 4', 7-tetrasulfate (RXN-10132)
   no enzyme is linked to this step in the database
5. quercetin 3-sulfate + 3'-phosphoadenylyl-sulfate => adenosine 3',5'-bisphosphate + H+ + quercetin-3,4'-bissulfate (EC 2.8.2.27; 2.8.2.27-RXN)
   no enzyme is linked to this step in the database
   follows step 1
6. quercetin-3,4'-bissulfate + 3'-phosphoadenylyl-sulfate => adenosine 3',5'-bisphosphate + quercetin 3, 4', 7-trisulfate (RXN-10130)
   no enzyme is linked to this step in the database
7. quercetin 3, 4', 7-trisulfate + 3'-phosphoadenylyl-sulfate => adenosine 3',5'-bisphosphate + H+ + quercetin 3, 3', 4', 7-tetrasulfate (RXN-10131)
   no enzyme is linked to this step in the database
8. S-adenosyl-L-methionine + quercetin => H+ + isorhamnetin + S-adenosyl-L-homocysteine (EC 2.1.1.42; RXN-8262)
   no enzyme is linked to this step in the database
9. isorhamnetin + 3'-phosphoadenylyl-sulfate => adenosine 3',5'-bisphosphate + H+ + isorhamnetin 3-sulfate (RXN-10138)
   no enzyme is linked to this step in the database
10. isorhamnetin 3-sulfate + 3'-phosphoadenylyl-sulfate => H+ + adenosine 3',5'-bisphosphate + isorhamnetin 3, 4'-bisulfate (RXN-10244)
   no enzyme is linked to this step in the database

Genes (8): Zm00042ab054480, Zm00042ab125700, Zm00042ab145690, Zm00042ab145700, Zm00042ab145710, Zm00042ab145730, Zm00042ab145770, Zm00042ab342160

Identifier: PWY-6199
Synonyms: quercetin sulphate biosynthesis
Pathway class: Flavonol Biosynthesis
Linked pathways: quercetin -> flavonol biosynthesis -> quercetin glycoside biosynthesis (Arabidopsis) -> methylquercetin biosynthesis
Evidence in the reference record: experimental
References: PMID 17095238, 1309801, 1741382, 16666908

Summary (from the reference record of this pathway):
Flavonoids are a class of plant secondary metabolites widely distributed in the plant kingdom. Over 10,000 flavonoids have been described in the literature [PMID 17587669]. They display important functions as attractants for pollinators, protective agents against UV light and various pathogens, antibiotics, and signal molecules involved in symbiosis with Rhizobia. Apart from their biological functions, they are also known for their antioxidant and anticancer and other bioactivities in humans. Flavonoids are usually found as water-soluble glycosides. However, the occurrence of methoxylated, acylated or sulfated derivatives of flavonoids have also been reported in plants. The presence of over 80 different flavonoids sulfates has been reported from various plant species. Enzymatic sulfonation of flavonoids is catalyzed by a family of sulfotransferases (STs) that transfer the sulfonate group of 3'-phosphoadenylyl-sulfate to the hydroxyl group of a flavonoid to produce a sulfate flavonoid ester.
